Purine nucleoside salvage in Oceanobacillus limi

Class: Purine metabolism. Proteins placed by automatic annotation (unreviewed entries).

Member: purine-nucleoside phosphorylase (EC 2.4.2.1). Genes: SAMN05216389_102310 (A0A1H9ZJY9)
  a purine 2'-deoxy-D-ribonucleoside + phosphate = a purine nucleobase + 2-deoxy-alpha-D-ribose 1-phosphate [RHEA:36431]
